C5-Branched dibasic acid metabolism - Citrifermentans bemidjiense
KEGG pathway gbm00660
Organism: Citrifermentans bemidjiense (Prokaryotes > Bacteria > Thermodesulfobacteriota > Citrifermentans)
Projected from a reference pathway through KEGG orthologs, so not all of it need apply to this organism.
Class: Metabolism > Carbohydrate metabolism

## Isoleucine biosynthesis, pyruvate => 2-oxobutanoate (module M00535, partly present)
1. Pyruvate => (R)-2-Methylmalate. Reaction R07399. No gene is listed for this step.
2. (R)-2-Methylmalate <=> 2-Methylmaleate. (R)-2-Methylmalate <=> 2-Methylmaleate + H2O (R03896, EC 4.2.1.35). Catalysed by 3-isopropylmalate/(R)-2-methylmalate dehydratase large subunit: leuC (Gbem_2737); 3-isopropylmalate/(R)-2-methylmalate dehydratase small subunit: leuD (Gbem_2736).
3. 2-Methylmaleate <=> D-erythro-3-Methylmalate. 2-Methylmaleate + H2O <=> D-erythro-3-Methylmalate (R03898, EC 4.2.1.35). Catalysed by 3-isopropylmalate/(R)-2-methylmalate dehydratase large subunit: leuC; 3-isopropylmalate/(R)-2-methylmalate dehydratase small subunit: leuD.
4. D-erythro-3-Methylmalate <=> 2-Oxobutanoate. 2-Oxobutanoate + CO2 + NADH + H+ <=> D-erythro-3-Methylmalate + NAD+ (R00994, EC 1.1.1.85). Catalysed by 3-isopropylmalate dehydrogenase: leuB (Gbem_0908).

## Further reactions
  Pyruvate => (S)-2-Acetolactate. (S)-2-Acetolactate + CO2 <=> 2 Pyruvate (R00226, EC 2.2.1.6). Catalysed by acetolactate synthase I/II/III large subunit: ilvB (Gbem_2746); acetolactate synthase I/III small subunit: ilvN (Gbem_2745).
  Itaconate <=> Itaconyl-CoA. ATP + Itaconate + CoA <=> ADP + Orthophosphate + Itaconyl-CoA (R02404, EC 6.2.1.5). Catalysed by succinyl-CoA synthetase alpha subunit: sucD-1 (Gbem_0259), sucD-2 (Gbem_1465), sucD-3 (Gbem_3222); succinyl-CoA synthetase beta subunit: sucC-1 (Gbem_0260), sucC-2 (Gbem_1464), sucC-3 (Gbem_3223).
